Carbohydrate-active enzymes of one genome, by CAZy family (locus or protein name [GenBank protein]).
Glycoside Hydrolases (GH) in 10 proteins; GlycosylTransferases (GT) in 22 proteins; Carbohydrate-Binding Modules (CBM) in 4 proteins

GH13 (3): CL1_1040 [AFL95243.1]; CL1_1275 [AFL95474.1]; CL1_0091 [AFL94306.1]
GH57 (4): CL1_0972 [AFL95175.1]; CL1_0888 [AFL95093.1]; CL1_0546 [AFL94754.1]; maltose-forming α-amylase (TCMA; CL1_0868) [AFL95073.1]
GH122 (1): CL1_1190 [AFL95393.1]
GHnc+CBM53 (1): CL1_0850 [AFL95055.1]
GT2 (10): CL1_0995 [AFL95198.1]; CL1_1971 [AFL96166.1]; CL1_0993 [AFL95196.1]; CL1_1342 [AFL95541.1]; CL1_0748 [AFL94953.1]; CL1_0997 [AFL95200.1]; CL1_0049 [AFL94264.1]; CL1_0828 [AFL95033.1]; CL1_0857 [AFL95062.1]; CL1_1654 [AFL95851.1]
GT4 (6): CL1_0858 [AFL95063.1]; CL1_0272 [AFL94484.1]; CL1_0856 [AFL95061.1]; CL1_1421 [AFL95620.1]; CL1_1599 [AFL95796.1]; CL1_0834 [AFL95039.1]
GT5 (1): CL1_0882 [AFL95087.1]
GT35 (1): CL1_0412 [AFL94623.1]
GT66 (3): CL1_0839 [AFL95044.1]; CL1_0859 [AFL95064.1]; CL1_1904 [AFL96099.1]
GT113 (1): CL1_0836 [AFL95041.1]
CBM48+CBM34+GH13 (1): cyclomaltodextrinase (CD;TcCD;CL1_0884) [AFL95089.1]
CBM96 (1): CL1_0083 [AFL94298.1]

Name of this entry: Thermococcus cleftensis.